Heparin biosynthesis in Ptilonorhynchus violaceus

Class: Glycan metabolism. Proteins placed by automatic annotation (unreviewed entries).

Member: [heparan sulfate]-glucosamine N-sulfotransferase (EC 2.8.2.8). Genes: Ndst1 (PTIVIO_R12093, A0A7K6BKT0)
  alpha-D-glucosaminyl-[heparan sulfate](n) + 3'-phosphoadenylyl sulfate = N-sulfo-alpha-D-glucosaminyl-[heparan sulfate](n) + adenosine 3',5'-bisphosphate + 2 H(+) [RHEA:21980]
Other members. Genes: Ndst2 (PTIVIO_R12574, A0A7K6BLZ2), Ndst4 (PTIVIO_R06673, A0A7K6C3S2), Ndst3 (PTIVIO_R03958, A0A7K6CMK0)
